Organism: Deferribacter desulfuricans SSM1, genome GCF_000010985.1 (Deferribacterota); 9 of 9 orthologous groups of one pathway present.

- LpxA, Acyl-[acyl carrier protein]--UDP-N-acetylglucosamine O-acyltransferase (COG1043; EC 2.3.1.129): DEFDS_RS00550 (WP_013006868.1, 256 aa)
- LpxC, UDP-3-O-acyl-N-acetylglucosamine deacetylase (COG0774; EC 3.5.1.108): DEFDS_RS00165 (WP_013006793.1, 302 aa)
- LpxD, UDP-3-O-[3-hydroxymyristoyl] glucosamine N-acyltransferase (COG1044; EC 2.3.1.191): DEFDS_RS00540 (WP_013006866.1, 324 aa)
- LpxB, Lipid A disaccharide synthetase (COG0763; EC 2.4.1.182): DEFDS_RS08660 (WP_013008424.1, 372 aa)
- LpxK, Tetraacyldisaccharide-1-P 4'-kinase (Lipid A 4'-kinase) (COG1663; EC 2.7.1.130): DEFDS_RS01720 (WP_153801453.1, 298 aa)
- KdsA, 3-deoxy-D-manno-octulosonic acid (KDO) 8-phosphate synthase (COG2877; EC 2.5.1.55): DEFDS_RS05210 (WP_013007755.1, 256 aa)
- KdsB, CMP-2-keto-3-deoxyoctulosonic acid synthetase (COG1212; EC 2.7.7.38): DEFDS_RS05200 (WP_013007753.1, 242 aa)
- KdtA, 3-deoxy-D-manno-octulosonic-acid transferase (COG1519; EC 2.4.99.12;EC 2.4.99.13): DEFDS_RS00690 (WP_013006896.1, 409 aa)
- LpxP, Palmitoleoyl-ACP: Kdo2-lipid-IV acyltransferase (COG1560; EC 2.3.1.242): DEFDS_RS00695 (WP_013006897.1, 287 aa)

Pathway or system: Lipid A biosynthesis.
